L-asparagine biosynthesis I

Organism: Catharanthus roseus
Source: CroseusCyc enzyme list, placed on PMN pathways by enzyme name (computationally predicted pathway/genome database)

Reaction steps:
1. ATP + L-aspartate + L-glutamine + H2O => AMP + diphosphate + L-asparagine + L-glutamate + H+ (EC 6.3.5.4; ASNSYNB-RXN)
   enzyme: L-aspartate:L-glutamine amido-ligase (AMP-forming), encoded by CRO_114401, CRO_116694, CRO_120003

Genes (3): CRO_114401, CRO_116694, CRO_120003

Identifier: ASPARAGINE-BIOSYNTHESIS
Pathway class: L-asparagine Biosynthesis
Part of: superpathway of L-asparagine biosynthesis
Linked pathways: L-aspartate -> L-aspartate biosynthesis
Evidence in the reference record: experimental

Summary (from the reference record of this pathway):
In addition to be a building block for protein synthesis, asparagine, along with glutamate, glutamine, and aspartate are used to transport nitrogen through out the plant, and they represent 70% total free amino acids in Arabidopsis. Nitrogen is first assimilated from the soil into glutamine and glutamate via glutamine synthetase and glutamate synthase, and later into aspartate and asparagine via aspartate aminotransferase and asparagine synthetase. There are six genes in Arabidopsis that encode aspartate aminotransferase, two for the cytosolic isoform (ASP2 and ASP4), two (ASP5 and AtAAT) for the chloroplast, one (ASP1) for mitochondrial, and one (ASP3) for peroxisomal. ASP2 encodes the major cytosolic isoform. It is responsible for synthesizing the bulk of aspartate in the light, which supplies the precursor for asparagine synthesis in the dark[PMID 12068109]. The chloroplast, mitochondrial and peroxisomal isoforms, along with malate dehydrogenase, are predicted to be involved in shuttling reducing powers (NADH) between subcellular compartments via the malate-aspartate shuttle[PMID 16623902]. There are three genes in Arabidopsis encoding asparagine synthetase. ASN1 and ASN2 are the predominantly expressed genes, and they are mainly detected in the shoots. ASN1 is indicated to be involved in asparagine synthesis in the dark, for nitrogen storage and transport. ASN2 is predicted to be involved in asparagine synthesis in the light, for protein biosynthesis, or for ammonia detoxification under ammonia rich conditions[PMID 9881155].
